Pyrimidine Deoxyribonucleosides Degradation (SMP0646268)

Organism: [Bacteroides] pectinophilus ATCC 43243
Category: Metabolite Pathway / Metabolic
Propagated by homology from SMP0002075

Description
The degradation of deoxycytidine starts with deoxycytidine being introduced into the cytosol through either a nupG or nupC symporter. Once inside, it can can be degrade through water,a hydrogen ion and a deoxycytidien deaminsa resultin in the release of a ammonium and a a deoxyuridine. The deoxyuridine is then degraded through a uracil phosphorylase resulting in the release of a deoxyribose 1-phosphate and a uracil. The degradation of thymidine starts with thymidine being introduced into the cytosol through either a nupG or nupC symporter. Thymidine is then degrades through a phosphorylase resulting in the release of a thymine and a deoxyribose 1-phosphate.

Proteins
Phosphorylase; Cytidine deaminase

Genes in the diagram
BACPEC_02071, BACPEC_01498, BACPEC_00860, BACPEC_00048

Compounds and other labels in the diagram
Ammonium; Deoxycytidine; Deoxyribose 1-phosphate; Deoxyuridine; Protein; Thymidine; Thymine; Uracil

Reactions among these elements
1. Deoxycytidine + Water + Hydrogen Ion => Ammonium + Deoxyuridine; enzyme: cytidine deaminase